MapMan bin: Lipid metabolism > phytosterol biosynthesis > plant sterol pathway > obtusifoliol 14-alpha demethylase
Species: Pisum sativum
Database: MapMan bin assignment (PLAZA 5.0)
Identifier: 5.5.1.2
Parent bin: Lipid metabolism > phytosterol biosynthesis > plant sterol pathway

Genes assigned to this bin (1):
- Psat4g225960
